Pentose phosphate pathway - Neisseria weixii
KEGG pathway nwx00030
Organism: Neisseria weixii (Prokaryotes > Bacteria > Betaproteobacteria > Neisseria)
Genes are placed on KEGG's reference pathway by orthology. The organism may not use every step.
Class: Metabolism > Carbohydrate metabolism

[Pentose phosphate pathway, non-oxidative phase, fructose-6P => ribose-5P (module M00007, complete in this genome)]
(1) D-Fructose 6-phosphate + D-Glyceraldehyde 3-phosphate <=> D-Erythrose 4-phosphate + D-Xylulose 5-phosphate (R01067, EC 2.2.1.1). Catalysed by transketolase: tkt (CGZ65_03725).
(2) D-Erythrose 4-phosphate + D-Fructose 6-phosphate <=> Sedoheptulose 7-phosphate + D-Glyceraldehyde 3-phosphate. Sedoheptulose 7-phosphate + D-Glyceraldehyde 3-phosphate <=> D-Erythrose 4-phosphate + D-Fructose 6-phosphate (R08575, EC 2.2.1.2). Catalysed by transaldolase: tal (CGZ65_12480).
(3) Sedoheptulose 7-phosphate + D-Glyceraldehyde 3-phosphate <=> D-Ribose 5-phosphate + D-Xylulose 5-phosphate (R01641, EC 2.2.1.1). Catalysed by transketolase: tkt.
(4) D-Xylulose 5-phosphate <=> D-Ribulose 5-phosphate. D-Ribulose 5-phosphate <=> D-Xylulose 5-phosphate (R01529, EC 5.1.3.1). Catalysed by ribulose-phosphate 3-epimerase: CGZ65_07180.
(5) D-Ribulose 5-phosphate <=> D-Ribose 5-phosphate. D-Ribose 5-phosphate <=> D-Ribulose 5-phosphate (R01056, EC 5.3.1.6). Catalysed by ribose 5-phosphate isomerase A: CGZ65_04255.

[Pentose phosphate pathway (Pentose phosphate cycle) (module M00004, partly present)]
(1) beta-D-Glucose 6-phosphate => D-Glucono-1,5-lactone 6-phosphate. Reaction R02736 or R10907. No gene is listed for this step.
(2) D-Glucono-1,5-lactone 6-phosphate => 6-Phospho-D-gluconate. Reaction R02035. No gene is listed for this step.
(3) 6-Phospho-D-gluconate => D-Ribulose 5-phosphate. Reaction R01528 or R10221. No gene is listed for this step.
(4) D-Ribulose 5-phosphate <=> D-Xylulose 5-phosphate. Reaction R01529 (CGZ65_07180), as in step 4 of module M00007.
(5) From the product of step 3: D-Ribulose 5-phosphate <=> D-Ribose 5-phosphate. Reaction R01056 (CGZ65_04255), as in step 5 of module M00007.
(6) D-Ribose 5-phosphate + D-Xylulose 5-phosphate <=> Sedoheptulose 7-phosphate + D-Glyceraldehyde 3-phosphate. Reaction R01641 (tkt), as in step 3 of module M00007.
(7) Sedoheptulose 7-phosphate + D-Glyceraldehyde 3-phosphate <=> D-Erythrose 4-phosphate + D-Fructose 6-phosphate. Reaction R08575 (tal), as in step 2 of module M00007.
(8) D-Erythrose 4-phosphate + D-Xylulose 5-phosphate <=> D-Fructose 6-phosphate + D-Glyceraldehyde 3-phosphate. Reaction R01067 (tkt), as in step 1 of module M00007.
(9) D-Fructose 6-phosphate <=> alpha-D-Glucose 6-phosphate. alpha-D-Glucose 6-phosphate <=> D-Fructose 6-phosphate (R13199, EC 5.3.1.9). Catalysed by glucose-6-phosphate isomerase: CGZ65_00675.
(10) alpha-D-Glucose 6-phosphate <=> beta-D-Glucose 6-phosphate (R02739, EC 5.3.1.9). Catalysed by glucose-6-phosphate isomerase: CGZ65_00675.

[Further reactions]
* D-Fructose 1,6-bisphosphate <=> D-Glyceraldehyde 3-phosphate. D-Fructose 1,6-bisphosphate <=> Glycerone phosphate + D-Glyceraldehyde 3-phosphate (R01068, EC 4.1.2.13). Catalysed by fructose-bisphosphate aldolase, class II: CGZ65_11590.
* 6-Phospho-D-gluconate => 2-Dehydro-3-deoxy-6-phospho-D-gluconate. 6-Phospho-D-gluconate <=> 2-Dehydro-3-deoxy-6-phospho-D-gluconate + H2O (R02036, EC 4.2.1.12). Catalysed by phosphogluconate dehydratase: edd (CGZ65_09580).
* D-Ribose 5-phosphate <=> 5-Phospho-alpha-D-ribose 1-diphosphate. ATP + D-Ribose 5-phosphate <=> AMP + 5-Phospho-alpha-D-ribose 1-diphosphate (R01049, EC 2.7.6.1). Catalysed by ribose-phosphate pyrophosphokinase: CGZ65_04520.
* D-Fructose 1,6-bisphosphate => D-Fructose 6-phosphate. D-Fructose 1,6-bisphosphate + H2O <=> D-Fructose 6-phosphate + Orthophosphate (R00762, EC 3.1.3.11). Catalysed by fructose-1,6-bisphosphatase I: CGZ65_04295.
* alpha-D-Glucose 6-phosphate <=> beta-D-Fructose 6-phosphate (R02740, EC 5.3.1.9). Catalysed by glucose-6-phosphate isomerase: CGZ65_00675.
* D-Gluconic acid => 6-Phospho-D-gluconate. ATP + D-Gluconic acid <=> ADP + 6-Phospho-D-gluconate (R01737, EC 2.7.1.12). Catalysed by gluconokinase: CGZ65_11635.
* alpha-D-Ribose 1-phosphate <=> D-Ribose 5-phosphate (R01057, EC 5.4.2.2). Catalysed by phosphoglucomutase: CGZ65_03920.

[Modules complete in this genome]
* PRPP biosynthesis, ribose-5P => PRPP (M00005)
* Pentose phosphate pathway, non-oxidative phase, fructose-6P => ribose-5P (M00007)
